MapMan bin: Cell cycle organisation > cell cycle control > regulation > MuvB/DREAM regulatory complexes
Species: Lactuca sativa
Database: MapMan bin assignment (PLAZA 5.0)
Identifier: 13.1.2.1
Parent bin: Cell cycle organisation > cell cycle control > regulation
Child terms with annotated genes: Cell cycle organisation > cell cycle control > regulation > MuvB/DREAM regulatory complexes > component ALY (2); Cell cycle organisation > cell cycle control > regulation > MuvB/DREAM regulatory complexes > component LIN52-like (3); Cell cycle organisation > cell cycle control > regulation > MuvB/DREAM regulatory complexes > component TCX5/6 (2); Cell cycle organisation > cell cycle control > regulation > MuvB/DREAM regulatory complexes > E2F-DP dimer (7)

Cell cycle organisation > cell cycle control > regulation > MuvB/DREAM regulatory complexes > component ALY (2):
- Lsat_1_v5_gn_6_15141
- Lsat_1_v5_gn_9_86960

Cell cycle organisation > cell cycle control > regulation > MuvB/DREAM regulatory complexes > component LIN52-like (3):
Lsat_1_v5_gn_2_119180, Lsat_1_v5_gn_3_48780, Lsat_1_v5_gn_8_26360

Cell cycle organisation > cell cycle control > regulation > MuvB/DREAM regulatory complexes > component TCX5/6 (2):
- Lsat_1_v5_gn_7_42100
- Lsat_1_v5_gn_8_105060

Cell cycle organisation > cell cycle control > regulation > MuvB/DREAM regulatory complexes > E2F-DP dimer (7):
Lsat_1_v5_gn_2_8681, Lsat_1_v5_gn_6_35080, Lsat_1_v5_gn_1_52320, Lsat_1_v5_gn_2_106920, Lsat_1_v5_gn_6_24981, Lsat_1_v5_gn_2_35961, Lsat_1_v5_gn_2_55341
